# Integrin signaling - Kazachstania africana
KEGG pathway kaf04518
Organism: Kazachstania africana (Eukaryotes > Fungi > Ascomycetes > Saccharomycetes)
Derived from the reference map by orthology, which does not show that the pathway is active here.

Genes
- KAFR0B06320 (KAFR_0B06320): hypothetical protein [K04393]
- KAFR0A08100 (KAFR_0A08100): hypothetical protein [K07203; EC 2.7.11.1]
- KAFR0E00310 (KAFR_0E00310): hypothetical protein [K07203; EC 2.7.11.1]
